RNA processing > RNA modification > pseudouridylation > tRNA pseudouridine synthase (Pus10)
Ananas comosus, MapMan bin assignment (PLAZA 5.0)

Identifier: 16.5.3.5
Parent bin: RNA processing > RNA modification > pseudouridylation

Genes assigned to this bin (1):
- LOC109713873 (putative tRNA pseudouridine synthase Pus10)
